Protein modification > phosphorylation > CK protein kinase superfamily > protein kinase (CKL)
Citrus clementina, MapMan bin assignment (PLAZA 5.0)

Identifier: 18.4.4.1
Parent bin: Protein modification > phosphorylation > CK protein kinase superfamily

Genes assigned to this bin (5):
LOC18032196, LOC18037622, LOC18055794, LOC18054498, LOC18049328
